Organism: Marchantia polymorpha
Source: MapMan bin assignment (MapMan store resource 538)

Biosynthesis (20):
mapoly0027s0188, mapoly0140s0029, mapoly0071s0023, mapoly0090s0047, mapoly0181s0012, mapoly0118s0021, mapoly0001s0451, mapoly0002s0272, mapoly0063s0062, mapoly0002s0194, mapoly0051s0036, mapoly0031s0038, mapoly0091s0020, mapoly0003s0185, mapoly0001s0203, mapoly0001s0228, mapoly0013s0108, mapoly0061s0035, mapoly0027s0125, mapoly0020s0015

Degradation (14):
mapoly0001s0261, mapoly0002s0010, mapoly0006s0212, mapoly0016s0179, mapoly0024s0023, mapoly0028s0139, mapoly0029s0078, mapoly0032s0130, mapoly0056s0107, mapoly0058s0093, mapoly0065s0021, mapoly0077s0005, mapoly0087s0031, mapoly0117s0012

3,5-bisphosphate signalling (7):
mapoly0001s0261, mapoly0001s0304, mapoly0031s0140, mapoly0087s0006, mapoly0092s0044, mapoly0092s0046, mapoly0106s0058

MapMan bin: Multi-process regulation > phosphatidylinositol and inositol phosphate system
Identifier: 27.6
Parent bin: Multi-process regulation
Child terms with annotated genes: Multi-process regulation > phosphatidylinositol and inositol phosphate system > biosynthesis (20); Multi-process regulation > phosphatidylinositol and inositol phosphate system > degradation (14); Multi-process regulation > phosphatidylinositol and inositol phosphate system > phosphatidylinositol 3,5-bisphosphate signalling (7)
